L-isoleucine biosynthesis in Methanofervidicoccus abyssi

Class: Amino-acid biosynthesis. Proteins placed by automatic annotation (unreviewed entries).

Sub-pathway: 2-oxobutanoate from pyruvate
Step 1 of 3: (R)-citramalate synthase (EC 2.3.3.21). Genes: cimA (MHHB_P0388, A0A401HPL9)
  pyruvate + acetyl-CoA + H2O = (3R)-citramalate + CoA + H(+) [RHEA:19045]

Sub-pathway: L-isoleucine from 2-oxobutanoate
Step 1 of 4: acetolactate synthase (EC 2.2.1.6). Genes: MHHB_P0732 (A0A401HQM5), MHHB_P0731 (A0A401HQR9)
  2 pyruvate + H(+) = (2S)-2-acetolactate + CO2 [RHEA:25249]
Step 2 of 4: ketol-acid reductoisomerase (NADP(+)) (EC 1.1.1.86); ketol-acid reductoisomerase [NAD(P)(+)] (EC 1.1.1.383); ketol-acid reductoisomerase (NAD(+)) (EC 1.1.1.382). Genes: ilvC (MHHB_P0765, A0A401HQP3)
  (2R)-2,3-dihydroxy-3-methylbutanoate + NADP(+) = (2S)-2-acetolactate + NADPH + H(+) [RHEA:22068]
  (2R,3R)-2,3-dihydroxy-3-methylpentanoate + NADP(+) = (S)-2-ethyl-2-hydroxy-3-oxobutanoate + NADPH + H(+) [RHEA:13493]
  (2R)-2,3-dihydroxy-3-methylbutanoate + NAD(+) = (2S)-2-acetolactate + NADH + H(+) [RHEA:30627]
Step 3 of 4: dihydroxy-acid dehydratase (EC 4.2.1.9). Genes: ilvD (MHHB_P0322, A0A401HP98)
  (2R,3R)-2,3-dihydroxy-3-methylpentanoate = (S)-3-methyl-2-oxopentanoate + H2O [RHEA:27694]
  (2R)-2,3-dihydroxy-3-methylbutanoate = 3-methyl-2-oxobutanoate + H2O [RHEA:24809]
Step 4 of 4: branched-chain-amino-acid transaminase (EC 2.6.1.42). Genes: ilvE (MHHB_P0016, A0A401HNN2)
  L-valine + 2-oxoglutarate = 3-methyl-2-oxobutanoate + L-glutamate [RHEA:24813]
  L-leucine + 2-oxoglutarate = 4-methyl-2-oxopentanoate + L-glutamate [RHEA:18321]
  L-isoleucine + 2-oxoglutarate = (S)-3-methyl-2-oxopentanoate + L-glutamate [RHEA:24801]
